Pathway: Tryptophan metabolism - Stereum hirsutum
KEGG pathway shs00380
Organism: Stereum hirsutum (Eukaryotes > Fungi > Basidiomycetes > Agaricomycetes)
Genes are placed on KEGG's reference pathway by orthology. The organism may not use every step.
Class: Metabolism > Amino acid metabolism

## Tryptophan metabolism, tryptophan => kynurenine => 2-aminomuconate (module M00038, partly present)
Step 1: L-Tryptophan => L-Formylkynurenine. L-Tryptophan + Oxygen <=> L-Formylkynurenine (R00678, EC 1.13.11.52). Catalysed by indoleamine 2,3-dioxygenase: STEHIDRAFT_128669, STEHIDRAFT_49151, STEHIDRAFT_96831.
Step 2: L-Formylkynurenine => L-Kynurenine. Reaction R01959. No gene is listed for this step.
Step 3: L-Kynurenine => 3-Hydroxy-L-kynurenine. L-Kynurenine + Oxygen + NADPH + H+ <=> 3-Hydroxy-L-kynurenine + NADP+ + H2O (R01960, EC 1.14.13.9). Catalysed by kynurenine 3-monooxygenase: STEHIDRAFT_51469.
Step 4: 3-Hydroxy-L-kynurenine => 3-Hydroxyanthranilate. 3-Hydroxy-L-kynurenine + H2O <=> 3-Hydroxyanthranilate + L-Alanine (R02668, EC 3.7.1.3). Catalysed by kynureninase: STEHIDRAFT_92910.
Step 5: 3-Hydroxyanthranilate => 2-Amino-3-carboxymuconate semialdehyde. 3-Hydroxyanthranilate + Oxygen <=> 2-Amino-3-carboxymuconate semialdehyde (R02665, EC 1.13.11.6). Catalysed by 3-hydroxyanthranilate 3,4-dioxygenase: STEHIDRAFT_69229.
Step 6: 2-Amino-3-carboxymuconate semialdehyde => 2-Aminomuconate semialdehyde. 2-Amino-3-carboxymuconate semialdehyde <=> 2-Aminomuconate semialdehyde + CO2 (R04323, EC 4.1.1.45). Catalysed by aminocarboxymuconate-semialdehyde decarboxylase: STEHIDRAFT_56338.
Step 7: 2-Aminomuconate semialdehyde => 2-Aminomuconate. Reaction R03889. No gene is listed for this step.

## Further reactions
  5-Hydroxy-L-tryptophan => Serotonin. 5-Hydroxy-L-tryptophan <=> Serotonin + CO2 (R02701, EC 4.1.1.28). Catalysed by aromatic-L-amino-acid/L-tryptophan decarboxylase: STEHIDRAFT_95546.
  L-Tryptophan => Tryptamine. L-Tryptophan <=> Tryptamine + CO2 (R00685, EC 4.1.1.105, 4.1.1.28). Catalysed by aromatic-L-amino-acid/L-tryptophan decarboxylase: STEHIDRAFT_95546.
  3-Hydroxyanthranilate => Cinnavalininate. 2 3-Hydroxyanthranilate + 4 Oxygen <=> Cinnavalininate + 2 Superoxide + 2 Hydrogen peroxide + 2 H+ (R02670, EC 1.11.1.6). Catalysed by catalase: STEHIDRAFT_101736, STEHIDRAFT_148665, STEHIDRAFT_80711.
  Indole-3-acetaldehyde => Indole-3-acetate. Indole-3-acetaldehyde + NAD+ + H2O <=> Indole-3-acetate + NADH + H+ (R02678, EC 1.2.1.3). Catalysed by aldehyde dehydrogenase (NAD+): STEHIDRAFT_103192, STEHIDRAFT_119720, STEHIDRAFT_123352, STEHIDRAFT_133507, STEHIDRAFT_143336, STEHIDRAFT_151090, STEHIDRAFT_164213, STEHIDRAFT_171478, STEHIDRAFT_88388, STEHIDRAFT_95865; aldehyde dehydrogenase family 7 member A1: STEHIDRAFT_120958.
  (Indol-3-yl)acetamide => Indole-3-acetate. (Indol-3-yl)acetamide + H2O <=> Indole-3-acetate + Ammonia (R03096, EC 3.5.1.4). Catalysed by amidase: STEHIDRAFT_110482, STEHIDRAFT_127264, STEHIDRAFT_149861, STEHIDRAFT_161610, STEHIDRAFT_59868, STEHIDRAFT_83852, STEHIDRAFT_98529.
  L-Tryptophan => Indolepyruvate. L-Tryptophan + 2-Oxoglutarate <=> Indolepyruvate + L-Glutamate (R00684, EC 2.6.1.27). Catalysed by tryptophan aminotransferase: STEHIDRAFT_137204, STEHIDRAFT_58581.
  L-Formylkynurenine => Formylanthranilate. L-Formylkynurenine + H2O <=> Formylanthranilate + L-Alanine (R03936, EC 3.7.1.3). Catalysed by kynureninase: STEHIDRAFT_92910.
  L-Kynurenine => Anthranilate. L-Kynurenine + H2O <=> Anthranilate + L-Alanine (R00987, EC 3.7.1.3). Catalysed by kynureninase: STEHIDRAFT_92910.
  L-Kynurenine => 4-(2-Aminophenyl)-2,4-dioxobutanoate. L-Kynurenine + 2-Oxoglutarate <=> 4-(2-Aminophenyl)-2,4-dioxobutanoate + L-Glutamate (R01956, EC 2.6.1.7). Catalysed by kynurenine aminotransferase: STEHIDRAFT_54103.
  3-Hydroxy-L-kynurenine => 4-(2-Amino-3-hydroxyphenyl)-2,4-dioxobutanoate. 3-Hydroxy-L-kynurenine + 2-Oxoglutarate <=> 4-(2-Amino-3-hydroxyphenyl)-2,4-dioxobutanoate + L-Glutamate (R04171, EC 2.6.1.7). Catalysed by kynurenine aminotransferase: STEHIDRAFT_54103.
  2-Oxoadipate => Glutaryl-CoA. 2-Oxoadipate + CoA + NAD+ <=> Glutaryl-CoA + CO2 + NADH + H+ (R01933, EC 1.2.1.-). Catalysed by dihydrolipoyl dehydrogenase: STEHIDRAFT_87609; 2-oxoglutarate dehydrogenase E2 component (dihydrolipoamide succinyltransferase): STEHIDRAFT_109302; 2-oxoadipate dehydrogenase E1 component: STEHIDRAFT_119946.
  Glutaryl-CoA => Crotonoyl-CoA. Glutaryl-CoA + Electron-transferring flavoprotein <=> Crotonoyl-CoA + Reduced electron-transferring flavoprotein + CO2 (R02488, EC 1.3.8.6). Catalysed by glutaryl-CoA dehydrogenase: STEHIDRAFT_104893.
  Crotonoyl-CoA => (S)-3-Hydroxybutanoyl-CoA. (S)-3-Hydroxybutanoyl-CoA <=> Crotonoyl-CoA + H2O (R03026, EC 4.2.1.17). Catalysed by enoyl-CoA hydratase: STEHIDRAFT_135564.
  Acetoacetyl-CoA => Acetyl-CoA. 2 Acetyl-CoA <=> CoA + Acetoacetyl-CoA (R00238, EC 2.3.1.9). Catalysed by acetyl-CoA C-acetyltransferase: STEHIDRAFT_120469.
  5-Hydroxy-L-tryptophan => 5-Hydroxyindolepyruvate. 5-Hydroxy-L-tryptophan + 2-Oxoglutarate <=> 5-Hydroxyindolepyruvate + L-Glutamate (R02700, EC 2.6.1.27). Catalysed by tryptophan aminotransferase: STEHIDRAFT_137204, STEHIDRAFT_58581.
  5-Hydroxy-L-tryptophan => 5-Hydroxy-N-formylkynurenine. 5-Hydroxy-L-tryptophan + Oxygen <=> 5-Hydroxy-N-formylkynurenine (R02702, EC 1.13.11.52). Catalysed by indoleamine 2,3-dioxygenase: STEHIDRAFT_128669, STEHIDRAFT_49151, STEHIDRAFT_96831.
  5-Hydroxykynurenine => 5-Hydroxykynurenamine. 5-Hydroxykynurenamine + CO2 <=> 5-Hydroxykynurenine (R04909, EC 4.1.1.28). Catalysed by aromatic-L-amino-acid/L-tryptophan decarboxylase: STEHIDRAFT_95546.
  5-Hydroxyindoleacetaldehyde => 5-Hydroxyindoleacetate. 5-Hydroxyindoleacetaldehyde + NAD+ + H2O <=> 5-Hydroxyindoleacetate + H+ + NADH (R04903, EC 1.2.1.3). Catalysed by aldehyde dehydrogenase (NAD+): STEHIDRAFT_103192, STEHIDRAFT_119720, STEHIDRAFT_123352, STEHIDRAFT_133507, STEHIDRAFT_143336, STEHIDRAFT_151090, STEHIDRAFT_164213, STEHIDRAFT_171478, STEHIDRAFT_88388, STEHIDRAFT_95865; aldehyde dehydrogenase family 7 member A1: STEHIDRAFT_120958.
  Serotonin => Formyl-5-hydroxykynurenamine. Serotonin + Oxygen <=> Formyl-5-hydroxykynurenamine (R02909, EC 1.13.11.52). Catalysed by indoleamine 2,3-dioxygenase: STEHIDRAFT_128669, STEHIDRAFT_49151, STEHIDRAFT_96831.
  Melatonin => Formyl-N-acetyl-5-methoxykynurenamine. Melatonin + Oxygen <=> Formyl-N-acetyl-5-methoxykynurenamine (R03628, EC 1.13.11.52). Catalysed by indoleamine 2,3-dioxygenase: STEHIDRAFT_128669, STEHIDRAFT_49151, STEHIDRAFT_96831.
  Melatonin => 6-Hydroxymelatonin. Melatonin + [Reduced NADPH---hemoprotein reductase] + Oxygen <=> 6-Hydroxymelatonin + [Oxidized NADPH---hemoprotein reductase] + H2O (R03629, EC 1.14.14.1). Catalysed by cytochrome P450 / NADPH-cytochrome P450 reductase: STEHIDRAFT_140139.

## Other genes on the map
  STEHIDRAFT_120086: PLP-dependent transferase [K00838; EC 2.6.1.57, 2.6.1.39, 2.6.1.27, 2.6.1.5]
  STEHIDRAFT_152122: PLP-dependent transferase [K00838; EC 2.6.1.57, 2.6.1.39, 2.6.1.27, 2.6.1.5]
  STEHIDRAFT_170511: PLP-dependent transferase [K00838; EC 2.6.1.57, 2.6.1.39, 2.6.1.27, 2.6.1.5]
  STEHIDRAFT_60514: PLP-dependent transferase [K00838; EC 2.6.1.57, 2.6.1.39, 2.6.1.27, 2.6.1.5]
  STEHIDRAFT_80491: PLP-dependent transferase [K00838; EC 2.6.1.57, 2.6.1.39, 2.6.1.27, 2.6.1.5]
